A KEGG organism pathway
Organism: Phasianus colchicus (Ring-necked pheasant) (Eukaryotes > Animals > Birds > Galliformes)
Genes are placed on KEGG's reference pathway by orthology. The organism may not use every step.

Interactions and regulation (reference wiring, genes placed by orthology):
  Key: -> activation, -| inhibition, => induced expression, =| repressed expression, --- binding, -+- dissociation, ..> indirect effect, -/- lost interaction, ... state change.
  RAB5A/RAB5B/RAB5C --- PIK3C3
  RAB7A/RAB7B --- RILP
  RILP --- the complex of DYNC1H1 group (DYNC1H1, DYNC2H1, DYNC1I2, DYNC1I1, DYNC1LI1, DYNC1LI2, DYNC2LI1, DYNLL2, DYNLRB2, DYNLRB1, DYNLT3, DYNLT1, 116228424 [DYNLL], 116228426 [DYNLL], 116228427 [DYNLL], 116228429 [DYNLL]) + DCTN1 group (DCTN1, DCTN2, DCTN3, DCTN4, DCTN5, DCTN6, ACTR1A, ACTR10, 116236631 [ACTR10])
  the complex of DYNC1H1 group + DCTN1 group --- the complex of TUBA4A group (TUBA4A, 116226768 [TUBA], 116226877 [TUBA], 116235428 [TUBA], 116236468 [TUBA], 116238732 [TUBA], 116239280 [TUBA]) + TUBB1 group (TUBB1, TUBB6, TUBB4B, TUBB, TUBB3, 116226414 [TUBB], 116244341 [TUBB])
  RAB7A/RAB7B --- FYCO1
  FYCO1 --- KIF5C group (KIF5C, KIF5A, KIF5B, KLC1, KLC4)
  KIF5C group --- the complex of TUBA4A group + TUBB1 group
  ARL8B/ARL8A/116243711 [ARL8] --- PLEKHM2
  PLEKHM2 -> KIF5C group
  the complex of EXOC7 + EXOC2 + EXOC5 --- EXOC4
  PLEKHM2 -| RAB9A/RAB9B
  RAB9A/RAB9B -> M6PR (indirect effect)
  RAB9A/RAB9B --- GCC2
  PFN4 group (PFN4, PFN3, PFN2, PFN1) -> ACTG1/ACTB/116244547 [ACTB_G1] (indirect effect)
  the complex of ANXA2 + S100A10 --- AHNAK
  AHNAK --- ACTG1/ACTB/116244547 [ACTB_G1]
  RALA -> the complex of EXOC2 + EXOC4 + EXOC5
  ARHGEF26 -> RHOG/116229586 [RHOG]
  RHOG/116229586 [RHOG] -> ELMO1/ELMO2
  CDC42 -> NOD1; PAK1/PAK3 (indirect effect)
  PAK1/PAK3 -> MYO6; RAF1 (phosphorylation)
  MYO6 -> PIK3CB group (PIK3CB, PIK3CD, PIK3CA, PIK3CG, PIK3C2G, PIK3C2B, PIK3C2A) (indirect effect)
  PIK3CB group is linked to CYTH1/CYTH4/CYTH3 via Phosphatidylinositol-3,4,5-trisphosphate
  PIK3CB group is linked to SNX9/SNX33 via 1-Phosphatidyl-1D-myo-inositol 3,4-bisphosphate
  SNX9/SNX33 -> WASL (indirect effect)
  CYTH1/CYTH4/CYTH3 -> ARF6
  ARF6 -> ARF1
  ARF1 -> the complex of WASF3/116229743 [WASF3] + ABI1 + BRK1 + NCKAP1/NCKAP1L + CYFIP1/CYFIP2
  the complex of WASF3/116229743 [WASF3] + ABI1 + BRK1 + NCKAP1/NCKAP1L + CYFIP1/CYFIP2 -> ACTR2 group (ACTR2, ACTR3, ACTR3B, ARPC5, ARPC5L, ARPC4, ARPC3, ARPC1A, ARPC1B, ARPC2)
  ACTR2 group -> ACTG1/ACTB/116244547 [ACTB_G1]
  RAF1 -> MAP2K1/MAP2K2 (phosphorylation)
  MAP2K1/MAP2K2 -> MAPK1 (phosphorylation)
  MAPK1 -> FOS/JUN
  FOS/JUN => 116231323 [IL1B]; IL6; 116231059 [IL8]/116231060 [IL8]
  NOD1 -> RIPK2
  RIPK2 -> NFKB1 (indirect effect)
  NFKB1 => 116231323 [IL1B]; IL6; 116231059 [IL8]/116231060 [IL8]
  RHOA -> ROCK2
  RHOA -> NOD1 (indirect effect)
  ROCK2 -> FHOD1; MYL2 group (MYL2, MYL9, MYL10, 116226181 [MYL12], 116226182 [MYL12]) (phosphorylation)
  RAC1 -> NOD1; PAK1/PAK3 (indirect effect)
  RAC1 -> the complex of WASF3/116229743 [WASF3] + ABI1 + BRK1 + NCKAP1/NCKAP1L + CYFIP1/CYFIP2
  HSP90AA1/HSP90AB1/HSP90B1 -> RIPK2
  CSE1L -> KPNA1/KPNA4/KPNA3
  KPNA1/KPNA4/KPNA3 -> NFKB1
  Lipopolysaccharide -> CD14
  CD14 -> the complex of LY96 + TLR4
  the complex of LY96 + TLR4 -> the complex of MYD88 + TIRAP
  the complex of MYD88 + TIRAP -> IRAK4
  IRAK4 -> TRAF6
  TRAF6 -> the complex of MAP3K7 + TAB1/TAB2/TAB3
  the complex of MAP3K7 + TAB1/TAB2/TAB3 -> the complex of IKBKB + CHUK; MAP2K3/MAP2K6; MAP2K4/MAP2K7 (phosphorylation)
  the complex of IKBKB + CHUK -> NFKBIA; RPS3 (phosphorylation)
  NFKBIA -+- NFKB1
  RPS3 -> NFKB1
  MAP2K4/MAP2K7 -> MAPK10/MAPK9/MAPK8 (phosphorylation)
  MAPK10/MAPK9/MAPK8 -> FOS/JUN (phosphorylation)
  MAP2K3/MAP2K6 -> MAPK1; MAPK14 group (MAPK14, MAPK13, MAPK12, MAPK11) (phosphorylation)
  MAPK14 group -> FOS/JUN
  116225974 [TLR6] -> the complex of MYD88 + TIRAP
  the complex of MYD88 + TIRAP -> IRAK4
  the complex of SKP1 + FBXO22 -> NFKBIA (ubiquitination)
  TLR5 -> MYD88
  MYD88 -> IRAK4
  HRAS -> RAF1
  CTNNB1 -> TCF7 group (TCF7, TCF7L1, TCF7L2, LEF1)
  TNFRSF1A -> the complex of TRADD + TRAF2 + RIPK1 + BIRC2
  the complex of TRADD + TRAF2 + RIPK1 + BIRC2 -> the complex of MAP3K7 + TAB1/TAB2/TAB3; FADD
  FADD -> CASP8/116233979 [CASP8]
  CASP8/116233979 [CASP8] -> CASP3; CASP7
  GAPDH -> the complex of TRADD + TRAF2 + RIPK1 + BIRC2
  RHOB/RHOH -> AKT3/AKT1 (indirect effect)
  AKT3/AKT1 -| CASP3 (indirect effect)
  TRAF6 -| BCL2 (indirect effect)
  TRAF6 -> BAK1 (indirect effect)
  BAK1 -> CYCS/116233931 [CYC] (indirect effect)
  TNFSF10 -> 116238399 [TNFRSF10A_B]/116242973 [TNFRSF10A_B]
  116238399 [TNFRSF10A_B]/116242973 [TNFRSF10A_B] -> FADD
  AKT3/AKT1 -| 116228215 [CASP1] (indirect effect)
  116228215 [CASP1] -> 116228215 [CASP1] (indirect effect)
  116228215 [CASP1] -> IL18; 116231323 [IL1B]
  RAC1 -> 116228215 [CASP1] (indirect effect)
  116228215 [CASP1] -> 116228215 [CASP1] (indirect effect)

Genes:
  PODXL (116239605): podocalyxin isoform X1 [K06817]
  PTPRC (116230560): receptor-type tyrosine-protein phosphatase C isoform X1 [K06478; EC 3.1.3.48]
  RAB5A (116227097): ras-related protein Rab-5A [K07887]
  RAB5B (116239276): ras-related protein Rab-5B [K07888]
  RAB5C (116233614): ras-related protein Rab-5C [K07889]
  PIK3C3 (116237705): phosphatidylinositol 3-kinase catalytic subunit type 3 isoform X1 [K00914; EC 2.7.1.137]
  RAB7A (116238244): ras-related protein Rab-7a [K07897; EC 3.6.5.2]
  RAB7B (116236971): ras-related protein Rab-7b [K07898]
  PLEKHM1 (116233841): pleckstrin homology domain-containing family M member 1 isoform X1 [K23282]
  VPS11 (116233017): vacuolar protein sorting-associated protein 11 homolog isoform X1 [K20179]
  VPS16 (116225626): vacuolar protein sorting-associated protein 16 homolog [K20180]
  VPS18 (116229193): vacuolar protein sorting-associated protein 18 homolog [K20181]
  VPS33A (116228600): vacuolar protein sorting-associated protein 33A [K20182]
  VPS39 (116229216): vam6/Vps39-like protein isoform X1 [K20183]
  VPS41 (116232796): vacuolar protein sorting-associated protein 41 homolog [K20184]
  RILP (116228091): rab-interacting lysosomal protein [K13883]
  DYNC1H1 (116228839): cytoplasmic dynein 1 heavy chain 1 [K10413]
  DYNC2H1 (116230619): cytoplasmic dynein 2 heavy chain 1 [K10414]
  DYNC1I2 (116232861): cytoplasmic dynein 1 intermediate chain 2 isoform X1 [K10415]
  DYNC1I1 (116243254): cytoplasmic dynein 1 intermediate chain 1 [K10415]
  DYNC1LI1 (116227132): cytoplasmic dynein 1 light intermediate chain 1 [K10416]
  DYNC1LI2 (116244051): cytoplasmic dynein 1 light intermediate chain 2 isoform X1 [K10416]
  DYNC2LI1 (116230002): cytoplasmic dynein 2 light intermediate chain 1 [K10417]
  DYNLL2 (116227926): dynein light chain 2, cytoplasmic [K10418]
  116228424: dynein light chain LC6, flagellar outer arm-like [K10418]
  116228426: dynein light chain 1, cytoplasmic-like [K10418]
  116228427: dynein light chain 1, cytoplasmic [K10418]
  116228429: dynein light chain 2, cytoplasmic-like [K10418]
  DYNLRB2 (116243897): dynein light chain roadblock-type 2 [K10419]
  DYNLRB1 (116244333): dynein light chain roadblock-type 1-like [K10419]
  DYNLT3 (116229839): dynein light chain Tctex-type 3 [K10420]
  DYNLT1 (116240960): dynein light chain Tctex-type 1 [K10420]
  DCTN1 (116225625): dynactin subunit 1 isoform X1 [K04648]
  DCTN2 (116238872): dynactin subunit 2 isoform X1 [K10424]
  DCTN3 (116239226): dynactin subunit 3 [K10425]
  DCTN4 (116232141): dynactin subunit 4 isoform X1 [K10426]
  DCTN5 (116237567): dynactin subunit 5 [K10427]
  DCTN6 (116238052): dynactin subunit 6 isoform X1 [K10428]
  ACTR1A (116231669): alpha-centractin [K16575]
  ACTR10 (116236597): actin-related protein 10 [K16576]
  116236631: actin-related protein 10 isoform X1 [K16576]
  116226768: tubulin alpha-4 chain [K07374]
  116226877: tubulin alpha-2 chain [K07374]
  TUBA4A (116232958): tubulin alpha-4A chain isoform X1 [K07374]
  116235428: tubulin alpha-3 chain [K07374]
  116236468: tubulin alpha-3 chain [K07374]
  116238732: tubulin alpha-8 chain [K07374]
  116239280: tubulin alpha chain-like [K07374]
  TUBB1 (116225391): tubulin beta-1 chain isoform X1 [K07375]
  TUBB6 (116226214): tubulin beta-6 chain [K07375]
  116226414: tubulin beta-2 chain isoform X1 [K07375]
  TUBB4B (116234155): tubulin beta-4B chain [K07375]
  TUBB (116240264): tubulin beta chain [K07375]
  TUBB3 (116243890): tubulin beta-3 chain [K07375]
  116244341: tubulin beta-2 chain-like [K07375]
  FYCO1 (116227187): FYVE and coiled-coil domain-containing protein 1 isoform X1 [K21954]
  ARL8B (116236712): ADP-ribosylation factor-like protein 8B [K07955]
  ARL8A (116238727): ADP-ribosylation factor-like protein 8A [K07955]
  116243711: ADP-ribosylation factor-like protein 8B isoform X1 [K07955]
  PLEKHM2 (116242651): pleckstrin homology domain-containing family M member 2 isoform X1 [K15348]
  KIF5C (116227449): kinesin heavy chain isoform X1 [K10396; EC 5.6.1.3]
  KIF5A (116238870): kinesin heavy chain-like [K10396; EC 5.6.1.3]
  KIF5B (116244392): kinesin-1 heavy chain isoform X1 [K10396; EC 5.6.1.3]
  KLC1 (116228811): kinesin light chain 1 isoform X1 [K10407]
  KLC4 (116235291): kinesin light chain 4 isoform X1 [K10407]
  ACBD3 (116231082): Golgi resident protein GCP60 [K23935]
  RHOA (116240932): transforming protein RhoA isoform X1 [K04513]
  M6PR (116240939): cation-dependent mannose-6-phosphate receptor [K10089]
  RAB9A (116230747): ras-related protein Rab-9A [K07899]
  RAB9B (116229560): ras-related protein Rab-9B [K07900]
  GCC2 (116236508): GRIP and coiled-coil domain-containing protein 2 [K20282]
  PFN4 (116230647): profilin-4 isoform X1 [K05759]
  PFN3 (116230758): profilin-3 [K05759]
  PFN2 (116235436): profilin-2 isoform X1 [K05759]
  PFN1 (116241153): profilin-1-like [K05759]
  EXOC7 (116232607): exocyst complex component 7 isoform X1 [K07195]
  EXOC5 (116236640): exocyst complex component 5 isoform X1 [K19984]
  EXOC4 (116236471): exocyst complex component 4 [K06111]
  EXOC2 (116226408): exocyst complex component 2 [K17637]
  RALA (116232792): ras-related protein Ral-A [K07834]
  ACTG1 (116232509): actin, cytoplasmic 2 [K05692]
  ACTB (116237546): actin, cytoplasmic 1 [K05692]
  116244547: actin, cytoplasmic type 5 isoform X1 [K05692]
  S100A10 (116238456): protein S100-A10 [K17274]
  ANXA2 (116244618): annexin A2 isoform X1 [K17092]
  AHNAK (116243061): neuroblast differentiation-associated protein AHNAK [K23934]
  RHOJ (116236800): rho-related GTP-binding protein RhoJ [K07864]
  ARHGEF26 (116235515): rho guanine nucleotide exchange factor 26 [K13744]
  116229586: rho-related GTP-binding protein RhoG-like [K07863]
  RHOG (116232708): rho-related GTP-binding protein RhoG [K07863]
  ELMO1 (116227246): engulfment and cell motility protein 1 isoform X1 [K12366]
  ELMO2 (116225459): engulfment and cell motility protein 2 isoform X1 [K18985]
  ROCK2 (116240378): rho-associated protein kinase 2 isoform X1 [K17388; EC 2.7.11.39]
  MYL2 (116228589): myosin regulatory light chain 2, ventricular/cardiac muscle isoform [K10351]
  MYL9 (116236856): myosin regulatory light polypeptide 9 [K12755]
  MYL10 (116228164): myosin regulatory light chain 10 [K12756]
  116226181: myosin regulatory light chain 2, smooth muscle minor isoform [K12757]
  116226182: myosin regulatory light chain 2, smooth muscle minor isoform-like [K12757]
  FHOD1 (116243982): FH1/FH2 domain-containing protein 1 isoform X1 [K23938]
  CDC42 (116238350): cell division control protein 42 homolog isoform X1 [K04393]
  RAC1 (116237664): ras-related C3 botulinum toxin substrate 1 [K04392]
  NCKAP1 (116235924): nck-associated protein 1 isoform X1 [K05750]
  NCKAP1L (116239643): nck-associated protein 1-like [K05750]
  CYFIP1 (116230802): cytoplasmic FMR1-interacting protein 1 isoform X1 [K05749]
  CYFIP2 (116232107): cytoplasmic FMR1-interacting protein 2 isoform X1 [K05749]
  ABI1 (116243348): abl interactor 1 isoform X1 [K23649]
  BRK1 (116240931): protein BRICK1 [K05752]
  116229743: wiskott-Aldrich syndrome protein family member 3-like [K06083]
  WASF3 (116244091): wiskott-Aldrich syndrome protein family member 3 isoform X1 [K06083]
  ACTR2 (116232839): actin-related protein 2 [K17260]
  ACTR3 (116227418): actin-related protein 3 [K18584]
  ACTR3B (116238233): actin-related protein 3B isoform X1 [K18584]
  ARPC1A (116237459): actin-related protein 2/3 complex subunit 1A [K05757]
  ARPC1B (116237460): actin-related protein 2/3 complex subunit 1B [K05757]
  ARPC2 (116227334): actin-related protein 2/3 complex subunit 2 [K05758]
  ARPC3 (116228623): actin-related protein 2/3 complex subunit 3 [K05756]
  ARPC4 (116237678): actin-related protein 2/3 complex subunit 4 [K05755]
  ARPC5 (116230402): actin-related protein 2/3 complex subunit 5 [K05754]
  ARPC5L (116234399): actin-related protein 2/3 complex subunit 5-like protein [K05754]
  PAK1 (116233891): serine/threonine-protein kinase PAK 1 [K04409; EC 2.7.11.1]
  PAK3 (116229766): serine/threonine-protein kinase PAK 3 [K05733; EC 2.7.11.1]
  MYO6 (116240784): unconventional myosin-VI isoform X1 [K10358]
  PIK3CB (116230949): phosphatidylinositol 4,5-bisphosphate 3-kinase catalytic subunit beta isoform [K00922; EC 2.7.1.153]
  PIK3CD (116242673): phosphatidylinositol 4,5-bisphosphate 3-kinase catalytic subunit delta isoform isoform X1 [K00922; EC 2.7.1.153]
  PIK3CA (116243400): phosphatidylinositol 4,5-bisphosphate 3-kinase catalytic subunit alpha isoform [K00922; EC 2.7.1.153]
  PIK3CG (116232165): phosphatidylinositol 4,5-bisphosphate 3-kinase catalytic subunit gamma isoform [K21289; EC 2.7.1.153]
  PIK3C2G (116231833): phosphatidylinositol 4-phosphate 3-kinase C2 domain-containing subunit gamma [K00923; EC 2.7.1.154]
  PIK3C2B (116237059): phosphatidylinositol 4-phosphate 3-kinase C2 domain-containing subunit beta isoform X1 [K00923; EC 2.7.1.154]
  PIK3C2A (116242869): phosphatidylinositol 4-phosphate 3-kinase C2 domain-containing subunit alpha [K00923; EC 2.7.1.154]
  CYTH1 (116232541): cytohesin-1 isoform X1 [K18441]
  CYTH4 (116233310): cytohesin-4 isoform X1 [K18441]
  CYTH3 (116237533): cytohesin-3 [K18441]
  ARF6 (116234584): ADP-ribosylation factor 6 [K07941]
  ARF1 (116238301): ADP-ribosylation factor 1 [K07937]
  SNX9 (116241043): sorting nexin-9 isoform X1 [K17923]
  SNX33 (116244565): sorting nexin-33 [K17923]
  WASL (116243742): neural Wiskott-Aldrich syndrome protein [K23612]
  116225974: toll-like receptor 10 [K10169]
  TIRAP (116233049): toll/interleukin-1 receptor domain-containing adapter protein [K05403]
  MYD88 (116238234): LOW QUALITY PROTEIN: myeloid differentiation primary response protein MyD88 [K04729]
  CD14 (116237739): monocyte differentiation antigen CD14 [K04391]
  TLR4 (116234179): toll-like receptor 4 [K10160]
  LY96 (116236257): lymphocyte antigen 96 isoform X1 [K05400]
  TLR5 (116230880): toll-like receptor 5 [K10168]
  IRAK4 (116226644): interleukin-1 receptor-associated kinase 4 [K04733; EC 2.7.11.1]
  TRAF6 (116229116): TNF receptor-associated factor 6 [K03175; EC 2.3.2.27]
  MAP3K7 (116240737): mitogen-activated protein kinase kinase kinase 7 isoform X1 [K04427; EC 2.7.11.25]
  TAB1 (116233362): TGF-beta-activated kinase 1 and MAP3K7-binding protein 1 [K04403]
  TAB2 (116241586): TGF-beta-activated kinase 1 and MAP3K7-binding protein 2 [K04404]
  TAB3 (116232725): TGF-beta-activated kinase 1 and MAP3K7-binding protein 3 isoform X1 [K12793]
  CHUK (116234780): inhibitor of nuclear factor kappa-B kinase subunit alpha [K04467; EC 2.7.11.10]
  IKBKB (116234507): inhibitor of nuclear factor kappa-B kinase subunit beta [K07209; EC 2.7.11.10]
  NFKBIA (116229367): NF-kappa-B inhibitor alpha [K04734]
  NFKB1 (116238905): nuclear factor NF-kappa-B p105 subunit isoform X1 [K02580]
  NOD1 (116227147): nucleotide-binding oligomerization domain-containing protein 1 [K08727]
  HSP90AA1 (116228840): heat shock protein HSP 90-alpha [K04079]
  HSP90AB1 (116229414): heat shock protein HSP 90-beta isoform X1 [K04079]
  HSP90B1 (116233249): endoplasmin [K09487]
  RIPK2 (116227588): receptor-interacting serine/threonine-protein kinase 2 [K08846; EC 2.7.11.1]
  CSE1L (116227285): exportin-2 [K18423]
  KPNA1 (116240001): importin subunit alpha-5 [K23940]
  KPNA4 (116235494): importin subunit alpha-3 [K23583]
  KPNA3 (116244291): importin subunit alpha-4 [K23583]
  RPS3 (116237121): 40S ribosomal protein S3 [K02985]
  HRAS (116239023): GTPase HRas [K02833]
  RAF1 (116238931): RAF proto-oncogene serine/threonine-protein kinase isoform X1 [K04366; EC 2.7.11.1]
  MAP2K1 (116225470): dual specificity mitogen-activated protein kinase kinase 1 [K04368; EC 2.7.12.2]
  MAP2K2 (116235833): dual specificity mitogen-activated protein kinase kinase 2 isoform X1 [K04369; EC 2.7.12.2]
  MAPK1 (116228725): mitogen-activated protein kinase 1 isoform X1 [K04371; EC 2.7.11.24]
  MAP2K3 (116237354): dual specificity mitogen-activated protein kinase kinase 3 isoform X1 [K04432; EC 2.7.12.2]
  MAP2K6 (116232481): dual specificity mitogen-activated protein kinase kinase 6 isoform X1 [K04433; EC 2.7.12.2]
  MAPK14 (116238776): mitogen-activated protein kinase 14 isoform X1 [K04441; EC 2.7.11.24]
  MAPK13 (116238777): mitogen-activated protein kinase 13 [K04441; EC 2.7.11.24]
  MAPK12 (116243637): mitogen-activated protein kinase 12 [K04441; EC 2.7.11.24]
  MAPK11 (116243644): mitogen-activated protein kinase 11 [K04441; EC 2.7.11.24]
  MAP2K4 (116235559): dual specificity mitogen-activated protein kinase kinase 4 isoform X1 [K04430; EC 2.7.12.2]
  MAP2K7 (116240373): dual specificity mitogen-activated protein kinase kinase 7 [K04431; EC 2.7.12.2]
  MAPK10 (116231100): mitogen-activated protein kinase 10 isoform X1 [K04440; EC 2.7.11.24]
  MAPK9 (116232182): mitogen-activated protein kinase 9 isoform X1 [K04440; EC 2.7.11.24]
  MAPK8 (116238149): mitogen-activated protein kinase 8 isoform X1 [K04440; EC 2.7.11.24]
  FOS (116229416): proto-oncogene c-Fos [K04379]
  JUN (116235320): transcription factor AP-1 [K04448]
  116231323: interleukin-1 receptor antagonist protein-like [K04519]
  IL6 (116227028): interleukin-6 [K05405]
  116231059: interleukin-8-like [K10030]
  116231060: interleukin-8 isoform X1 [K10030]
  CTNNB1 (116227206): catenin beta-1 [K02105]
  TCF7 (116232216): transcription factor 7 isoform X1 [K02620]
  TCF7L1 (116231327): transcription factor 7-like 1 isoform X1 [K04490]
  TCF7L2 (116231615): transcription factor 7-like 2 isoform X1 [K04491]
  LEF1 (116238078): lymphoid enhancer-binding factor 1 isoform X1 [K04492]
  FBXO22 (116244581): F-box only protein 22 [K10302]
  SKP1 (116232219): S-phase kinase-associated protein 1 [K03094]
  TNFRSF1A (116242339): tumor necrosis factor receptor superfamily member 1A isoform X1 [K03158]
  TRAF2 (116234112): TNF receptor-associated factor 2 isoform X1 [K03173; EC 2.3.2.27]
  TRADD (116243862): LOW QUALITY PROTEIN: tumor necrosis factor receptor type 1-associated DEATH domain protein [K03171]
  BIRC2 (116230614): baculoviral IAP repeat-containing protein 2 [K16060]
  RIPK1 (116226413): receptor-interacting serine/threonine-protein kinase 1 isoform X1 [K02861; EC 2.7.11.1]
  GAPDH (116239965): glyceraldehyde-3-phosphate dehydrogenase [K00134; EC 1.2.1.12]
  TNFSF10 (116243372): tumor necrosis factor ligand superfamily member 10 isoform X1 [K04721]
  116238399: tumor necrosis factor receptor superfamily member 10B-like isoform X1 [K04722]
  116242973: tumor necrosis factor receptor superfamily member 6-like isoform X1 [K04722]
  FADD (116229092): FAS-associated death domain protein [K02373]
  CASP8 (116233978): caspase-8-like [K04398; EC 3.4.22.61]
  116233979: caspase-8-like [K04398; EC 3.4.22.61]
  BAK1 (116236928): bcl-2 homologous antagonist/killer isoform X1 [K14021]
  CYCS (116227051): cytochrome c [K08738]
  116233931: LOW QUALITY PROTEIN: cytochrome c, somatic-like [K08738]
  BCL2 (116226390): apoptosis regulator Bcl-2 [K02161]
  CASP3 (116238124): caspase-3 [K02187; EC 3.4.22.56]
  CASP7 (116231613): caspase-7 isoform X1 [K04397; EC 3.4.22.60]
  RHOB (116240575): rho-related GTP-binding protein RhoB [K07856]
  RHOH (116225870): rho-related GTP-binding protein RhoH [K07873]
  AKT3 (116228668): RAC-gamma serine/threonine-protein kinase [K04456; EC 2.7.11.1]
  AKT1 (116228799): RAC-alpha serine/threonine-protein kinase [K04456; EC 2.7.11.1]
  MLKL (116243726): mixed lineage kinase domain-like protein isoform X1 [K08849; EC 2.7.11.1]
  TXN2 (116233295): thioredoxin, mitochondrial [K03671]
  TXN (116238572): thioredoxin [K03671]
  116228215: caspase-1-like isoform X1 [K01370; EC 3.4.22.36]
  IL18 (116233212): interleukin-18 [K05482]

This pathway is Salmonella infection - Phasianus colchicus (Ring-necked pheasant).
KEGG pathway pcoc05132
Class: Human Diseases > Infectious disease: bacterial
